A KEGG organism pathway
Organism: Thioflavicoccus mobilis (Prokaryotes > Bacteria > other Gammaproteobacteria > Thioflavicoccus)
Projected from a reference pathway through KEGG orthologs, so not all of it need apply to this organism.

## Reactions
- p-Tolualdehyde => Toluate. p-Tolualdehyde + NADP+ + H2O <=> Toluate + NADPH + H+ (R05289, EC 1.2.1.28). Catalysed by benzaldehyde dehydrogenase (NAD): Thimo_2589.
- 2-Methylbenzaldehyde => o-Toluate. 2-Methylbenzaldehyde + NADP+ + H2O <=> o-Toluate + NADPH + H+ (R05663, EC 1.2.1.28). Catalysed by benzaldehyde dehydrogenase (NAD): Thimo_2589.
- 3-Methylbenzaldehyde => m-Methylbenzoate. 3-Methylbenzaldehyde + NADP+ + H2O <=> m-Methylbenzoate + NADPH + H+ (R05664, EC 1.2.1.28). Catalysed by benzaldehyde dehydrogenase (NAD): Thimo_2589.
- 4-Hydroxy-2-oxopentanoate => Pyruvate + Acetaldehyde. Acetaldehyde + Pyruvate <=> 4-Hydroxy-2-oxopentanoate (R00750, EC 4.1.3.39). Catalysed by 4-hydroxy 2-oxovalerate aldolase: Thimo_1223.

The pathway described above: Xylene degradation - Thioflavicoccus mobilis
KEGG pathway tmb00622
Class: Metabolism > Xenobiotics biodegradation and metabolism
